Phenylpropanoid biosynthesis

Organism: Dioscorea rotundata
Source: Plant Reactome R-DRO-1119316; GO: phenylpropanoid biosynthetic process (GO:0009699)

Inferred computationally, by protein orthology, from the curated rice pathway; names of forms and residue numbers follow that pathway's proteins.

Part of: Secondary metabolism

Steps, following the curated links (steps without a link are placed after those that make their inputs):

Reaction 1: 4-coumaroyl-CoA+shikimate+coumaroyl-CoA->4-coumaroylshikimate+coenzyme A
Inputs: 4-coumaroyl-CoA + SKM + coumaroyl-CoA
Outputs: 4-coumaroylshikimate + CoA-SH
Takes place in: cytosol
Catalysed by: Homologues of hydroxycinnamoyl-CoA:shikimate/quinate hydroxycinnamoyltransferase (LOC_OS02G39850.1), acyltransferase activity, transferring groups other than amino-acyl groups (EC 2.3.1)
Where:
  SKM = shikimic acid
  4-coumaroylshikimate = 4-coumaroylshikimic acid
  CoA-SH = coenzyme A(4-)
  Homologues of hydroxycinnamoyl-CoA:shikimate/quinate hydroxycinnamoyltransferase (LOC_OS02G39850.1) = any of DRNTG_04700, LOC120253850
Leads to: step 2

Reaction 2: 4-coumaroylshikimate+NADPH+O2->caffeoylshikimate+NADP++H2O
Inputs: 4-coumaroylshikimate + NADPH + H+ + O2
Outputs: caffeoylshikimate + NADP+ + H2O
Takes place in: cytosol
Catalysed by: LOC120249978, monooxygenase activity
Leads to: step 3

Reaction 3: caffeoylshikimate+coenzyme A->caffeoyl-CoA+shikimate
Inputs: caffeoylshikimate + CoA-SH
Outputs: caffeoyl-CoA + SKM
Takes place in: cytosol
Catalysed by: Homologues of hydroxycinnamoyl-CoA:shikimate/quinate hydroxycinnamoyltransferase (LOC_OS02G39850.1), acyltransferase activity, transferring groups other than amino-acyl groups (EC 2.3.1)

Reaction 4: 4-coumaroyl-CoA+quinate+coumaroyl-CoA->4-coumaroylquinate+coenzyme A
Inputs: 4-coumaroyl-CoA + quinate + coumaroyl-CoA
Outputs: 4-coumaroylquinate + CoA-SH
Takes place in: cytosol
Catalysed by: Homologues of hydroxycinnamoyl-CoA:shikimate/quinate hydroxycinnamoyltransferase (LOC_OS02G39850.1), acyltransferase activity, transferring groups other than amino-acyl groups (EC 2.3.1)
Where:
  quinate = (-)-quinic acid
Leads to: step 5

Reaction 5: 4-coumaroylquinate+NADPH+O2->caffeoylquinate+NADP++H2O
Inputs: 4-coumaroylquinate + NADPH + H+ + O2
Outputs: caffeoylquinate + NADP+ + H2O
Takes place in: cytosol
Catalysed by: LOC120249978, monooxygenase activity
Leads to: step 6

Reaction 6: caffeoylquinate+coenzyme A->caffeoyl-CoA+quinate
Inputs: caffeoylquinate + CoA-SH
Outputs: caffeoyl-CoA + quinate
Takes place in: cytosol
Catalysed by: Homologues of hydroxycinnamoyl-CoA:shikimate/quinate hydroxycinnamoyltransferase (LOC_OS02G39850.1), acyltransferase activity, transferring groups other than amino-acyl groups (EC 2.3.1)

Reaction 7: 4-coumaroyl-CoA+coumaroyl-CoA+NADPH->coumaraldehyde+NADP++coenzyme A
Inputs: 4-coumaroyl-CoA + coumaroyl-CoA + NADPH + H+
Outputs: coumaraldehyde + NADP+ + CoA-SH
Takes place in: cytosol
Catalysed by: Homologues of cinnamoyl-CoA reductase (LOC_OS08G34280.1), cinnamoyl-CoA reductase (NADP+) activity (EC 1.2.1.44)
Where:
  Homologues of cinnamoyl-CoA reductase (LOC_OS08G34280.1) = any of DRNTG_23173, LOC120253349
Leads to: step 8

Reaction 8: coumaraldehyde+NADPH->coumaryl-alcohol+NADP+
Inputs: coumaraldehyde + NADPH + H+
Outputs: coumaryl-alcohol + NADP+
Takes place in: cytosol

Reaction 9: feruloyl-CoA+NADPH->coniferyl aldehyde+NADP++coenzyme A
Inputs: feruloyl-CoA + NADPH
Outputs: coniferyl aldehyde + NADP+ + CoA-SH
Takes place in: cytosol
Catalysed by: Homologues of cinnamoyl-CoA reductase (LOC_OS08G34280.1), cinnamoyl-CoA reductase (NADP+) activity (EC 1.2.1.44)
Where:
  feruloyl-CoA = trans-feruloyl-CoA
Leads to: step 10, step 11

Reaction 10: coniferyl aldehyde+NADPH+O2->5-hydroxy-coniferaldehyde+NADP++H2O
Inputs: NADPH + O2 + H+ + coniferyl aldehyde
Outputs: 5-hydroxy-coniferaldehyde + NADP+ + H2O
Takes place in: cytosol
Catalysed by: Homologues of cytochrome P450 (LOC_OS10G36848.1), monooxygenase activity
Where:
  Homologues of cytochrome P450 (LOC_OS10G36848.1) = any of LOC120278791, LOC120259231

Reaction 11: coniferyl aldehyde+NADPH->coniferyl alcohol+NADP+
Inputs: coniferyl aldehyde + NADPH + H+
Outputs: coniferyl alcohol + NADP+
Takes place in: cytosol
Catalysed by: LOC120267594, cinnamyl-alcohol dehydrogenase activity (EC 1.1.1.195)
Where:
  coniferyl alcohol = coniferol

Reaction 12: sinapaldehyde+NADPH->sinapyl-alcohol+NADP+
Inputs: sinapaldehyde + NADPH + H+
Outputs: sinapyl-alcohol + NADP+
Takes place in: cytosol
Catalysed by: LOC120267594, cinnamyl-alcohol dehydrogenase activity (EC 1.1.1.195)
Where:
  sinapaldehyde = (E)-sinapaldehyde

Participating genes (8): DRNTG_04700, DRNTG_23173, LOC120249978, LOC120253349, LOC120253850, LOC120259231, LOC120267594, LOC120278791